Organism: Novipirellula herctigrandis. Proteins placed by automatic annotation (unreviewed entries).

Member: glycine hydroxymethyltransferase (EC 2.1.2.1). Genes: glyA (CA13_56140, A0A5C5ZAA1)
  (6R)-5,10-methylene-5,6,7,8-tetrahydrofolate + glycine + H2O = (6S)-5,6,7,8-tetrahydrofolate + L-serine [RHEA:15481]
Member: methylenetetrahydrofolate reductase (NADH) (EC 1.5.1.54); methylenetetrahydrofolate reductase [NAD(P)H] (EC 1.5.1.20). Genes: metF (CA13_07060, A0A5C5YXL8)
  (6S)-5-methyl-5,6,7,8-tetrahydrofolate + NAD(+) = (6R)-5,10-methylene-5,6,7,8-tetrahydrofolate + NADH + H(+) [RHEA:19821]
Member: methylenetetrahydrofolate dehydrogenase (NADP(+)) (EC 1.5.1.5); methenyltetrahydrofolate cyclohydrolase (EC 3.5.4.9). Genes: folD (CA13_03830, A0A5C5YW41)
  (6R)-5,10-methylene-5,6,7,8-tetrahydrofolate + NADP(+) = (6R)-5,10-methenyltetrahydrofolate + NADPH [RHEA:22812]
  (6R)-5,10-methenyltetrahydrofolate + H2O = (6R)-10-formyltetrahydrofolate + H(+) [RHEA:23700]

Pathway: tetrahydrofolate interconversion (one-carbon metabolism) in Novipirellula herctigrandis.
